488730.15 (emmamglass/ProbioticsAndWomensHealth): Thiamine metabolism
Organism: Burkholderia arboris
8 reactions and 15 genes.
The model file names no subsystems; reactions are grouped by the subsystem or pathway that their identifiers have in BiGG, VMH, KEGG or MetaCyc, so a group may be only a fragment of its pathway.
Gene identifiers with a prefix, such as cohn:KCTCHS21_02670, appear to be sequence matches in KEGG and can belong to other species.

1. glycine oxidase, EC 1.4.3.19
   Glycine => Iminoglycine + 2 H+  (cytosol)
   Genes: cohn:KCTCHS21_02670 or bpyr:ABD05_07710 or ssx:SACTE_1539

2. Hydroxymethylpyrimidine Kinase (Phosphorylating), EC 2.7.1.49
   Toxopyrimidine + ATP <=> ADP + H+ + 4-Amino-5-phosphomethyl-2-methylpyrimidine  (cytosol)
   Genes: bsem:WJ12_10240 or bcn:Bcen_0379 or pdt:Prede_1751

3. Hydroxymethylpyrimidine Phosphokinase, EC 2.7.4.7
   4-Amino-5-phosphomethyl-2-methylpyrimidine + ATP <=> ADP + 4-Amino-2-methyl-5-diphosphomethylpyrimidine  (cytosol)
   Genes: bsem:WJ12_10240 or bcn:Bcen_0379 or pdt:Prede_1751

4. Tmp-Ppase, EC 2.5.1.3
   4-Methyl-5--2-phosphoethyl-thiazole + 4-Amino-2-methyl-5-diphosphomethylpyrimidine + H+ <=> Thiamine phosphate + PPi  (cytosol)
   Genes: bcm:Bcenmc03_0392 or bcn:Bcen_4514

5. Rxnqt-4191.D, EC 3.1.3.-, 3.1.3.100, 3.1.3.2
   H2O + Thiamine phosphate => Thiamin + Phosphate + H+  (cytosol)
   Genes: bcep:APZ15_09085 or bstl:BBJ41_29250 or psuu:Psuf_007680 or bct:GEM_5331 or llm:llmg_1854

6. Thiamin Diphosphate Phosphohydrolase, EC 3.6.1.15
   H2O + TPP <=> Phosphate + H+ + Thiamine phosphate  (cytosol)
   Genes: bcep:APZ15_09085 or psuu:Psuf_007680

7. ATP:thiamin-phosphate phosphotransferase, EC 2.7.4.16
   ATP + Thiamine phosphate => ADP + TPP  (cytosol)
   Genes: bced:DM42_1212

8. 1-Deoxy-D-Xylulose-5-Phosphate Synthase, EC 2.2.1.7
   Pyruvate + H+ + Glyceraldehyde3-phosphate => CO2 + 1-deoxy-D-xylulose5-phosphate  (cytosol)
   Genes: bcj:BCAM0911